MapMan bin: RNA biosynthesis > RNA polymerase III-dependent transcription > regulatory protein (MAF1)
Species: Cardamine hirsuta
Database: MapMan bin assignment (PLAZA 5.0)
Identifier: 15.4.7
Parent bin: RNA biosynthesis > RNA polymerase III-dependent transcription

Genes assigned to this bin (1):
- CARHR200210
